# Biotin metabolism - Streptomyces rutgersensis
KEGG pathway srug00780
Organism: Streptomyces rutgersensis (Prokaryotes > Bacteria > Actinomycetota > Streptomyces)
Projected from a reference pathway through KEGG orthologs, so not all of it need apply to this organism.
Class: Metabolism > Metabolism of cofactors and vitamins

[Biotin biosynthesis, pimeloyl-ACP/CoA => biotin (module M00123, complete in this genome)]
Step 1: Pimeloyl-[acyl-carrier protein] => 8-Amino-7-oxononanoate. Pimeloyl-[acyl-carrier protein] + L-Alanine <=> 8-Amino-7-oxononanoate + Acyl-carrier protein + CO2 (R10124, EC 2.3.1.47). Catalysed by 8-amino-7-oxononanoate synthase: F0345_02565.
Step 2: New starting compound: Pimeloyl-CoA => 8-Amino-7-oxononanoate. Pimeloyl-CoA + L-Alanine <=> 8-Amino-7-oxononanoate + CoA + CO2 (R03210, EC 2.3.1.47). Catalysed by 8-amino-7-oxononanoate synthase: F0345_02565.
Step 3: 8-Amino-7-oxononanoate => 7,8-Diaminononanoate. S-Adenosyl-L-methionine + 8-Amino-7-oxononanoate <=> S-Adenosyl-4-methylthio-2-oxobutanoate + 7,8-Diaminononanoate (R03231, EC 2.6.1.62). Catalysed by adenosylmethionine---8-amino-7-oxononanoate aminotransferase: F0345_02575.
Step 4: 7,8-Diaminononanoate => Dethiobiotin. ATP + 7,8-Diaminononanoate + CO2 <=> ADP + Orthophosphate + Dethiobiotin (R03182, EC 6.3.3.3). Catalysed by dethiobiotin synthetase: bioD (F0345_02580).
Step 5: Dethiobiotin => Biotin. Dethiobiotin + Sulfur donor + 2 S-Adenosyl-L-methionine + 2 e- + 2 H+ <=> Biotin + 2 L-Methionine + 2 5'-Deoxyadenosine (R01078, EC 2.8.1.6). Catalysed by biotin synthase: bioB (F0345_02570).

[Further reactions]
* Malonyl-[acp] methyl ester => 3-Ketoglutaryl-[acp] methyl ester. Malonyl-[acp] methyl ester + Malonyl-[acyl-carrier protein] <=> 3-Ketoglutaryl-[acp] methyl ester + CO2 + Acyl-carrier protein (R10115, EC 2.3.1.179). Catalysed by 3-oxoacyl-[acyl-carrier-protein] synthase II: F0345_07490.
* 3-Ketoglutaryl-[acp] methyl ester => 3-Hydroxyglutaryl-[acp] methyl ester. 3-Ketoglutaryl-[acp] methyl ester + NADPH + H+ <=> 3-Hydroxyglutaryl-[acp] methyl ester + NADP+ (R10116, EC 1.1.1.100). Catalysed by 3-oxoacyl-[acyl-carrier protein] reductase: F0345_02685, F0345_02860, fabG (F0345_05115), F0345_05190, F0345_11430.
* Glutaryl-[acp] methyl ester => 3-Ketopimeloyl-[acp] methyl ester. Glutaryl-[acp] methyl ester + Malonyl-[acyl-carrier protein] <=> 3-Ketopimeloyl-[acp] methyl ester + CO2 + Acyl-carrier protein (R10119, EC 2.3.1.179). Catalysed by 3-oxoacyl-[acyl-carrier-protein] synthase II: F0345_07490.
* 3-Ketopimeloyl-[acp] methyl ester => 3-Hydroxypimeloyl-[acp] methyl ester. 3-Ketopimeloyl-[acp] methyl ester + NADPH + H+ <=> 3-Hydroxypimeloyl-[acp] methyl ester + NADP+ (R10120, EC 1.1.1.100). Catalysed by 3-oxoacyl-[acyl-carrier protein] reductase: F0345_02685, F0345_02860, fabG, F0345_05190, F0345_11430.
* 8-Amino-7-(carboxyamino)nonanoate => Dethiobiotin. 8-Amino-7-(carboxyamino)nonanoate + ATP <=> Dethiobiotin + ADP + Orthophosphate (R12934, EC 6.3.3.3). Catalysed by dethiobiotin synthetase: bioD.
* Biotin => Biotinyl-5'-AMP. ATP + Biotin <=> Diphosphate + Biotinyl-5'-AMP (R01074, EC 6.3.4.15). Catalysed by BirA family transcriptional regulator, biotin operon repressor / biotin---[acetyl-CoA-carboxylase] ligase: F0345_09610.
* Biotinyl-5'-AMP => Holo-[carboxylase]. Biotinyl-5'-AMP + Apo-[carboxylase] <=> AMP + Holo-[carboxylase] (R05145, EC 6.3.4.15). Catalysed by BirA family transcriptional regulator, biotin operon repressor / biotin---[acetyl-CoA-carboxylase] ligase: F0345_09610.

[Modules complete in this genome]
* Biotin biosynthesis, pimeloyl-ACP/CoA => biotin (M00123)
